Pathway: Propanoate metabolism - Bradyrhizobium sediminis
KEGG pathway bsei00640
Organism: Bradyrhizobium sediminis (Prokaryotes > Bacteria > Alphaproteobacteria > Bradyrhizobium)
Genes are placed on KEGG's reference pathway by orthology. The organism may not use every step.
Only part of this genome's gene assignments is listed here.
Class: Metabolism > Carbohydrate metabolism

Propanoyl-CoA metabolism, propanoyl-CoA => succinyl-CoA (module M00741, complete in this genome)
1. Propanoyl-CoA => (S)-Methylmalonyl-CoA. ATP + Propanoyl-CoA + HCO3- <=> ADP + Orthophosphate + (S)-Methylmalonyl-CoA (R01859, EC 6.4.1.3). Catalysed by propionyl-CoA carboxylase alpha subunit: KMZ68_16225; propionyl-CoA carboxylase beta subunit: KMZ68_16455.
2. (S)-Methylmalonyl-CoA <=> (R)-Methylmalonyl-CoA. (R)-Methylmalonyl-CoA <=> (S)-Methylmalonyl-CoA (R02765, EC 5.1.99.1). Catalysed by methylmalonyl-CoA/ethylmalonyl-CoA epimerase: mce (KMZ68_14975).
3. (R)-Methylmalonyl-CoA <=> Succinyl-CoA (R00833, EC 5.4.99.2). Catalysed by methylmalonyl-CoA mutase: scpA (KMZ68_09995), KMZ68_10005.

Further reactions
Propenoyl-CoA <=> 3-Hydroxypropionyl-CoA. 3-Hydroxypropionyl-CoA <=> Propenoyl-CoA + H2O (R03045, EC 4.2.1.17). Catalysed by enoyl-CoA hydratase: KMZ68_09895.
3-Oxopropanoate => Acetyl-CoA. 3-Oxopropanoate + CoA + NAD+ <=> Acetyl-CoA + CO2 + NADH + H+ (R00705, EC 1.2.1.18, 1.2.1.27). Catalysed by malonate-semialdehyde dehydrogenase (acetylating) / methylmalonate-semialdehyde dehydrogenase: KMZ68_11370.
3-Oxopropanoate => Acetyl-CoA. 3-Oxopropanoate + CoA + NADP+ <=> Acetyl-CoA + CO2 + NADPH + H+ (R00706, EC 1.2.1.18). Catalysed by malonate-semialdehyde dehydrogenase (acetylating) / methylmalonate-semialdehyde dehydrogenase: KMZ68_11370.
(Z)-But-2-ene-1,2,3-tricarboxylate <=> (2S,3R)-3-Hydroxybutane-1,2,3-tricarboxylate. (2S,3R)-3-Hydroxybutane-1,2,3-tricarboxylate <=> (Z)-But-2-ene-1,2,3-tricarboxylate + H2O (R04425, EC 4.2.1.99). Catalysed by aconitate hydratase A / 2-methylisocitrate dehydratase: acnA (KMZ68_01825).
(2S,3R)-3-Hydroxybutane-1,2,3-tricarboxylate <=> Succinate. (2S,3R)-3-Hydroxybutane-1,2,3-tricarboxylate <=> Pyruvate + Succinate (R00409, EC 4.1.3.30). Catalysed by isocitrate/methylisocitrate lyase: KMZ68_07460.
Propanoyl-CoA <=> Propionyladenylate. Propionyladenylate + CoA <=> AMP + Propanoyl-CoA (R00926, EC 6.2.1.1, 6.2.1.17). Catalysed by acetyl-CoA synthetase: acs (KMZ68_01260), KMZ68_05545, acsA (KMZ68_07370), KMZ68_11390; propionyl-CoA synthetase: KMZ68_04270.
Propionyladenylate <=> Propanoate. ATP + Propanoate <=> Diphosphate + Propionyladenylate (R01354, EC 6.2.1.1, 6.2.1.17). Catalysed by acetyl-CoA synthetase: acs, KMZ68_05545, acsA, KMZ68_11390; propionyl-CoA synthetase: KMZ68_04270.
Thiamin diphosphate + 2-Oxobutanoate => 2-(alpha-Hydroxypropyl)thiamine diphosphate. 2-Oxobutanoate + Thiamin diphosphate <=> 2-(alpha-Hydroxypropyl)thiamine diphosphate + CO2 (R10996, EC 1.2.4.4). Catalysed by 2-oxoisovalerate dehydrogenase E1 component subunit alpha: pdhA (KMZ68_25865).
2-(alpha-Hydroxypropyl)thiamine diphosphate + Enzyme N6-(lipoyl)lysine <=> Enzyme N6-(S-propyldihydrolipoyl)lysine + Thiamin diphosphate (R10997, EC 1.2.4.4). Catalysed by 2-oxoisovalerate dehydrogenase E1 component subunit alpha: pdhA.
Enzyme N6-(S-propyldihydrolipoyl)lysine => Enzyme N6-(dihydrolipoyl)lysine + Propanoyl-CoA. Propanoyl-CoA + Enzyme N6-(dihydrolipoyl)lysine <=> CoA + Enzyme N6-(S-propyldihydrolipoyl)lysine (R10998, EC 2.3.1.168). Catalysed by 2-oxoisovalerate dehydrogenase E2 component (dihydrolipoyl transacylase): KMZ68_25875.
Enzyme N6-(dihydrolipoyl)lysine => Enzyme N6-(lipoyl)lysine. Enzyme N6-(dihydrolipoyl)lysine + NAD+ <=> Enzyme N6-(lipoyl)lysine + NADH + H+ (R07618, EC 1.8.1.4). Catalysed by dihydrolipoyl dehydrogenase: KMZ68_01915, lpdA (KMZ68_14615).
Propanoate <=> Propanoyl-CoA. Acetyl-CoA + Propanoate <=> Acetate + Propanoyl-CoA (R00928, EC 2.8.3.1). Catalysed by propionate CoA-transferase: KMZ68_25640.
3-Oxopropanoate <=> beta-Alanine. L-Alanine + 3-Oxopropanoate <=> Pyruvate + beta-Alanine (R00907, EC 2.6.1.18). Catalysed by beta-alanine--pyruvate transaminase: KMZ68_21935.
Acetyl-CoA => Malonyl-CoA. ATP + Acetyl-CoA + HCO3- <=> ADP + Orthophosphate + Malonyl-CoA (R00742, EC 6.4.1.2). Catalysed by acetyl-CoA carboxylase, biotin carboxylase subunit: accC (KMZ68_12510); acetyl-CoA carboxylase carboxyl transferase subunit alpha: KMZ68_25155; acetyl-CoA carboxylase carboxyl transferase subunit beta: accD (KMZ68_00400); acetyl-CoA carboxylase biotin carboxyl carrier protein: accB (KMZ68_12515).
(S)-Methylmalonate semialdehyde => Propanoyl-CoA. (S)-Methylmalonate semialdehyde + CoA + NAD+ <=> Propanoyl-CoA + CO2 + NADH + H+ (R00935, EC 1.2.1.27). Catalysed by malonate-semialdehyde dehydrogenase (acetylating) / methylmalonate-semialdehyde dehydrogenase: KMZ68_11370.
Succinate <=> Succinyl-CoA. ATP + Succinate + CoA <=> ADP + Orthophosphate + Succinyl-CoA (R00405, EC 6.2.1.5). Catalysed by succinyl-CoA synthetase alpha subunit: sucD (KMZ68_01890); succinyl-CoA synthetase beta subunit: sucC (KMZ68_01880).
(S)-Lactate <=> Lactoyl-CoA. Lactoyl-CoA + Propanoate <=> (S)-Lactate + Propanoyl-CoA (R01449, EC 2.8.3.1). Catalysed by propionate CoA-transferase: KMZ68_25640.

Modules complete in this genome
Propanoyl-CoA metabolism, propanoyl-CoA => succinyl-CoA (M00741)
